Organism: Bacteroides caccae CL03T12C61. Proteins placed by automatic annotation (unreviewed entries).

Sub-pathway: adenosylcobalamin from cob(II)yrinate a,c-diamide
Step 2 of 7: corrinoid adenosyltransferase (EC 2.5.1.17). Genes: HMPREF1061_02921 (I8UXM3)
  2 cob(II)alamin + reduced [electron-transfer flavoprotein] + 2 ATP = 2 adenosylcob(III)alamin + 2 triphosphate + oxidized [electron-transfer flavoprotein] + 3 H(+) [RHEA:28671]
  2 cob(II)yrinate a,c diamide + reduced [electron-transfer flavoprotein] + 2 ATP = 2 adenosylcob(III)yrinate a,c-diamide + 2 triphosphate + oxidized [electron-transfer flavoprotein] + 3 H(+) [RHEA:11528]

Pathway: adenosylcobalamin biosynthesis (cofactor biosynthesis) in Bacteroides caccae CL03T12C61.
